Pentose phosphate pathway in Labrenzia alba CECT 7551
Subsystem of EMBL GEMs Labrenzia alba CECT 7551, a genome-scale metabolic model of Labrenzia alba CECT 7551. It holds 11 reactions and 10 genes.
The model file names no subsystems; reactions are grouped by the subsystem or pathway that their identifiers have in BiGG, VMH, KEGG or MetaCyc, so a group may be only a fragment of its pathway.

reaction | equation | compartment | EC | gene rule | PMID
6-phosphogluconate dehydratase | 6-Phospho-D-gluconate => 2-Dehydro-3-deoxy-D-gluconate 6-phosphate + H2O | cytosol | 4.2.1.12 | WP_055676268.1 | -
2-dehydro-3-deoxy-phosphogluconate aldolase | 2-Dehydro-3-deoxy-D-gluconate 6-phosphate => Glyceraldehyde 3-phosphate + Pyruvate | cytosol | 4.1.2.55 | WP_055676267.1 | -
Transaldolase | Glyceraldehyde 3-phosphate + Sedoheptulose 7-phosphate <=> D-Erythrose 4-phosphate + D-Fructose 6-phosphate | cytosol | 2.2.1.2 | WP_055677133.1 | -
Sedoheptulose 1,7-bisphosphate D-glyceraldehyde-3-phosphate-lyase | Sedoheptulose 1,7-bisphosphate <=> Dihydroxyacetone phosphate + D-Erythrose 4-phosphate | cytosol | 4.1.2.13 | WP_055676929.1 or WP_055677628.1 | -
Transketolase | D-Erythrose 4-phosphate + D-Xylulose 5-phosphate <=> D-Fructose 6-phosphate + Glyceraldehyde 3-phosphate | cytosol | 2.2.1.1 | WP_055677623.1 | -
Transketolase | Alpha-D-Ribose 5-phosphate + D-Xylulose 5-phosphate <=> Glyceraldehyde 3-phosphate + Sedoheptulose 7-phosphate | cytosol | 2.2.1.1 | WP_055677623.1 | -
Beta-D-Glucose-6-phosphate NADP+ 1-oxoreductase | Nicotinamide adenine dinucleotide phosphate + Beta D glucose 6 phosphate => 6-phospho-D-glucono-1,5-lactone + H+ + Nicotinamide adenine dinucleotide phosphate - reduced | cytosol | 1.1.1.49 | WP_055676269.1 | -
Glucose 6-phosphate dehydrogenase | D-Glucose 6-phosphate + Nicotinamide adenine dinucleotide phosphate <=> 6-phospho-D-glucono-1,5-lactone + H+ + Nicotinamide adenine dinucleotide phosphate - reduced | cytosol | 1.1.1.49 | WP_055676269.1 | -
Phosphogluconate dehydrogenase | 6-Phospho-D-gluconate + Nicotinamide adenine dinucleotide phosphate => CO2 + Nicotinamide adenine dinucleotide phosphate - reduced + D-Ribulose 5-phosphate | cytosol | 1.1.1.44 | WP_055677545.1 | -
Ribulose 5-phosphate 3-epimerase | D-Ribulose 5-phosphate <=> D-Xylulose 5-phosphate | cytosol | 5.1.3.1 | WP_055674196.1 | -
Ribose-5-phosphate isomerase | Alpha-D-Ribose 5-phosphate <=> D-Ribulose 5-phosphate | cytosol | 5.3.1.6 | WP_055677005.1 | -